L-leucine biosynthesis in [Ruminococcus] lactaris ATCC 29176

Class: Amino-acid biosynthesis. Proteins placed by automatic annotation (unreviewed entries).

Sub-pathway: L-leucine from 3-methyl-2-oxobutanoate
Step 1 of 4: 2-isopropylmalate synthase (EC 2.3.3.13). Genes: leuA (RUMLAC_02270, B5CS19)
  3-methyl-2-oxobutanoate + acetyl-CoA + H2O = (2S)-2-isopropylmalate + CoA + H(+) [RHEA:21524]
Step 2 of 4: 3-isopropylmalate dehydratase (EC 4.2.1.33). Genes: leuD (RUMLAC_01854, B5CQV7), leuC (RUMLAC_01855, B5CQV8)
  (2R,3S)-3-isopropylmalate = (2S)-2-isopropylmalate [RHEA:32287]
Step 3 of 4: 3-isopropylmalate dehydrogenase (EC 1.1.1.85). Genes: leuB (RUMLAC_00529, B5CM55)
  (2R,3S)-3-isopropylmalate + NAD(+) = 4-methyl-2-oxopentanoate + CO2 + NADH [RHEA:32271]
Step 4 of 4: branched-chain-amino-acid transaminase (EC 2.6.1.42). Genes: ilvE (RUMLAC_01375, B5CPI1)
  L-isoleucine + 2-oxoglutarate = (S)-3-methyl-2-oxopentanoate + L-glutamate [RHEA:24801]
  L-valine + 2-oxoglutarate = 3-methyl-2-oxobutanoate + L-glutamate [RHEA:24813]
  L-leucine + 2-oxoglutarate = 4-methyl-2-oxopentanoate + L-glutamate [RHEA:18321]
